Organism: Cucumis sativus
Source: MapMan bin assignment (MapMan store resource 536)

Genes assigned to this bin (2):
- csav3_1g000380
- csav3_3g004070

MapMan bin: Chromatin organisation > chromatin structure > structure modulation > regulatory protein (DEK)
Identifier: 12.1.4.1
Parent bin: Chromatin organisation > chromatin structure > structure modulation
